Non-phosphorylated Entner-Doudoroff pathway in Austwickia chelonae LK16-18

Genome GCF_003391095.1 (Actinomycetota); 9 of 11 orthologous groups present.

- Gdh, Glucose 1-dehydrogenase (COG1063; EC 1.1.1.47): DX923_RS08290 (WP_116114038.1, 349 aa), DX923_RS11840 (WP_116115162.1, 348 aa)
- Gld, Glucose 1-dehydrogenase (COG2303; EC 1.1.5.9): DX923_RS00340 (WP_162872668.1, 620 aa), DX923_RS12840 (WP_116115499.1, 580 aa), DX923_RS15100 (WP_116115915.1, 598 aa)
- Gnl, Gluconolactonase (COG3386; EC 3.1.1.17): DX923_RS13755 (WP_116115681.1, 281 aa)
- GntK, Gluconate kinase (COG3265; EC 2.7.1.12): DX923_RS01690 (WP_116112236.1, 171 aa)
- GntF, Gluconate kinase (COG1070; EC 2.7.1.12): DX923_RS03050 (WP_116112601.1, 491 aa)
- Gad, Gluconate dehydratase (COG4948; EC 4.2.1.39): DX923_RS02865 (WP_116112551.1, 338 aa), DX923_RS08460 (WP_116114082.1, 382 aa), DX923_RS12860 (WP_162872965.1, 205 aa)
- CutA, Glyceraldehyde dehydrogenase large chain (COG1529; EC 1.2.99.8): DX923_RS04290 (WP_116112938.1, 893 aa)
- CutC, Glyceraldehyde dehydrogenase small chain (COG2080; EC 1.2.99.8): DX923_RS04290 (WP_116112938.1, 893 aa)
- GarK, Glycerate 2-kinase (COG1929; EC 2.7.1.165): DX923_RS02830 (WP_116112543.1, 373 aa), DX923_RS05580 (WP_162872798.1, 387 aa)
Not found in this genome: CutB (COG1319), GckA (COG2379)
